A KEGG organism pathway
Organism: Acinetobacter chenhuanii (Prokaryotes > Bacteria > other Gammaproteobacteria > Acinetobacter)
Derived from the reference map by orthology, which does not show that the pathway is active here.
Only part of this genome's gene assignments is listed here.

[Reactions]
Acetyl-CoA <=> Acetyl phosphate. Acetyl-CoA + Orthophosphate <=> CoA + Acetyl phosphate (R00230, EC 2.3.1.8). Catalysed by phosphate acetyltransferase: pta (ABLB96_05135).
Taurine => 5-L-Glutamyl-taurine. (5-L-Glutamyl)-peptide + Taurine <=> Peptide + 5-L-Glutamyl-taurine (R01687, EC 2.3.2.2). Catalysed by gamma-glutamyltranspeptidase / glutathione hydrolase: ggt (ABLB96_07090).

The pathway described above: Taurine and hypotaurine metabolism - Acinetobacter chenhuanii
KEGG pathway achu00430
Class: Metabolism > Metabolism of other amino acids

[Modules complete in this genome]
Phosphate acetyltransferase-acetate kinase pathway, acetyl-CoA => acetate (M00579)
